OBART09G19170 targets
Oryza barthii, PlantRegMap

Method: promoter scan with the factor's binding motif, no further support

Genes with the motif in their promoter (1064):
CYP-1 EPlOBAG00000000125 EPlOBAG00000000156 EPlOBAG00000000157 EPlOBAG00000000162 EPlOBAG00000000164 EPlOBAG00000000207 EPlOBAG00000000208 EPlOBAG00000000315 EPlOBAG00000000328 EPlOBAG00000000345 EPlOBAG00000000400 EPlOBAG00000000405 EPlOBAG00000000416 EPlOBAG00000000435 EPlOBAG00000000478 EPlOBAG00000000494 EPlOBAG00000000495 EPlOBAG00000000623 EPlOBAG00000000709 EPlOBAG00000000711 EPlOBAG00000000734 EPlOBAG00000000805 EPlOBAG00000000885 EPlOBAG00000000958
EPlOBAG00000001035 EPlOBAG00000001038 EPlOBAG00000001222 EPlOBAG00000001242 EPlOBAG00000001271 EPlOBAG00000001273 EPlOBAG00000001430 EPlOBAG00000001528 EPlOBAG00000001866 EPlOBAG00000001922 EPlOBAG00000001927 EPlOBAG00000001935 EPlOBAG00000001988 EPlOBAG00000001993 EPlOBAG00000002055 EPlOBAG00000002143 EPlOBAG00000002166 EPlOBAG00000002195 EPlOBAG00000002203 EPlOBAG00000002221 EPlOBAG00000002258 EPlOBAG00000002269 EPlOBAG00000002278 EPlOBAG00000002334 EPlOBAG00000002342
EPlOBAG00000002385 EPlOBAG00000002393 EPlOBAG00000002434 EPlOBAG00000002481 EPlOBAG00000002482 EPlOBAG00000002496 EPlOBAG00000002567 EPlOBAG00000002615 EPlOBAG00000002618 EPlOBAG00000002656 EPlOBAG00000002686 EPlOBAG00000002708 EPlOBAG00000002738 EPlOBAG00000002767 EPlOBAG00000002789 EPlOBAG00000002790 EPlOBAG00000002793 OBART01G00390 OBART01G00590 OBART01G01280 OBART01G01550 OBART01G01790 OBART01G02840 OBART01G02920 OBART01G04360
OBART01G05140 OBART01G05150 OBART01G05200 OBART01G05450 OBART01G05640 OBART01G05720 OBART01G05950 OBART01G06240 OBART01G06760 OBART01G07160 OBART01G07870 OBART01G08060 OBART01G08520 OBART01G08810 OBART01G08860 OBART01G09160 OBART01G09610 OBART01G09760 OBART01G10120 OBART01G10880 OBART01G11080 OBART01G11800 OBART01G12040 OBART01G12490 OBART01G12590
OBART01G12600 OBART01G13290 OBART01G13480 OBART01G13560 OBART01G14050 OBART01G14140 OBART01G14550 OBART01G14780 OBART01G15420 OBART01G16040 OBART01G16080 OBART01G16400 OBART01G16700 OBART01G16920 OBART01G17160 OBART01G17560 OBART01G17580 OBART01G17590 OBART01G17610 OBART01G18520 OBART01G18530 OBART01G19150 OBART01G19380 OBART01G19680 OBART01G19780
OBART01G19960 OBART01G20070 OBART01G21030 OBART01G21190 OBART01G21290 OBART01G21450 OBART01G21480 OBART01G22180 OBART01G22800 OBART01G23360 OBART01G23390 OBART01G24260 OBART01G24350 OBART01G24630 OBART01G24740 OBART01G25190 OBART01G26200 OBART01G26820 OBART01G26990 OBART01G27250 OBART01G27490 OBART01G28500 OBART01G28950 OBART01G29130 OBART01G30010
OBART01G30440 OBART01G30530 OBART01G31200 OBART01G32150 OBART01G32580 OBART01G32810 OBART01G33180 OBART01G33640 OBART01G34410 OBART01G35050 OBART01G35200 OBART01G35590 OBART01G35600 OBART01G36760 OBART01G37410 OBART01G37840 OBART01G38100 OBART01G38180 OBART01G38930 OBART01G39040 OBART01G39160 OBART01G39380 OBART01G39490 OBART01G39740 OBART01G40030
OBART01G40120 OBART01G41400 OBART01G41870 OBART01G41980 OBART01G42130 OBART01G42170 OBART01G42380 OBART01G42620 OBART01G43060 OBART01G43100 OBART01G43830 OBART01G44200 OBART01G44650 OBART01G44870 OBART01G45160 OBART01G45240 OBART01G45350 OBART01G45540 OBART02G01060 OBART02G01070 OBART02G01350 OBART02G01640 OBART02G01930 OBART02G01940 OBART02G02190
OBART02G02270 OBART02G02280 OBART02G02550 OBART02G02740 OBART02G03210 OBART02G03350 OBART02G03600 OBART02G03640 OBART02G03870 OBART02G04060 OBART02G04910 OBART02G04920 OBART02G05200 OBART02G05310 OBART02G05520 OBART02G05680 OBART02G06240 OBART02G06310 OBART02G06350 OBART02G06740 OBART02G06860 OBART02G07060 OBART02G07090 OBART02G07740 OBART02G08880
OBART02G09450 OBART02G10050 OBART02G10530 OBART02G10700 OBART02G10860 OBART02G11000 OBART02G11100 OBART02G11220 OBART02G11270 OBART02G11450 OBART02G11480 OBART02G11660 OBART02G11700 OBART02G12380 OBART02G12540 OBART02G12660 OBART02G13040 OBART02G13220 OBART02G13450 OBART02G14050 OBART02G14280 OBART02G14820 OBART02G16040 OBART02G16580 OBART02G16640
OBART02G16910 OBART02G17360 OBART02G17720 OBART02G18550 OBART02G18720 OBART02G19500 OBART02G19540 OBART02G19610 OBART02G19840 OBART02G20270 OBART02G20670 OBART02G20780 OBART02G20830 OBART02G21040 OBART02G21120 OBART02G21160 OBART02G21220 OBART02G21390 OBART02G21670 OBART02G22310 OBART02G22380 OBART02G22670 OBART02G22800 OBART02G22990 OBART02G23410
OBART02G23770 OBART02G24120 OBART02G25240 OBART02G25770 OBART02G26100 OBART02G26340 OBART02G26390 OBART02G26440 OBART02G26820 OBART02G28070 OBART02G28170 OBART02G28220 OBART02G28550 OBART02G28580 OBART02G29040 OBART02G29160 OBART02G29660 OBART02G30460 OBART02G31320 OBART02G32500 OBART02G33500 OBART02G34020 OBART02G34740 OBART02G35030 OBART02G35040
OBART02G35160 OBART02G35300 OBART02G35360 OBART02G35580 OBART02G35610 OBART02G35920 OBART02G36240 OBART02G36520 OBART02G37140 OBART02G37170 OBART02G37450 OBART02G37590 OBART02G37610 OBART02G37820 OBART02G37830 OBART02G38110 OBART03G00190 OBART03G00790 OBART03G01210 OBART03G01320 OBART03G01390 OBART03G01950 OBART03G02020 OBART03G02270 OBART03G02920
OBART03G02970 OBART03G03020 OBART03G03260 OBART03G03490 OBART03G03710 OBART03G03800 OBART03G03880 OBART03G04060 OBART03G04290 OBART03G04630 OBART03G04660 OBART03G04970 OBART03G05170 OBART03G05260 OBART03G05510 OBART03G05580 OBART03G05840 OBART03G06030 OBART03G06060 OBART03G06760 OBART03G06840 OBART03G07050 OBART03G07210 OBART03G07630 OBART03G07780
OBART03G08440 OBART03G09560 OBART03G10080 OBART03G11420 OBART03G11580 OBART03G12010 OBART03G12690 OBART03G12890 OBART03G13030 OBART03G13190 OBART03G13720 OBART03G13920 OBART03G14030 OBART03G14190 OBART03G14240 OBART03G14620 OBART03G14730 OBART03G14820 OBART03G15960 OBART03G16010 OBART03G16400 OBART03G16880 OBART03G17560 OBART03G17570 OBART03G17680
OBART03G18070 OBART03G18310 OBART03G18410 OBART03G18840 OBART03G18910 OBART03G19880 OBART03G20030 OBART03G20480 OBART03G21480 OBART03G21560 OBART03G23200 OBART03G23640 OBART03G23900 OBART03G24290 OBART03G27130 OBART03G27520 OBART03G27790 OBART03G27830 OBART03G28360 OBART03G29000 OBART03G29350 OBART03G29560 OBART03G30300 OBART03G30720 OBART03G31410
OBART03G31570 OBART03G34480 OBART03G34590 OBART03G34820 OBART03G35050 OBART03G35170 OBART03G35930 OBART03G35940 OBART03G36210 OBART03G36220 OBART03G36800 OBART03G37040 OBART03G37170 OBART03G37920 OBART03G38510 OBART03G39240 OBART03G39300 OBART03G39490 OBART03G39870 OBART03G40000 OBART03G40390 OBART03G40540 OBART03G40710 OBART03G41560 OBART04G00040
OBART04G00230 OBART04G01010 OBART04G01170 OBART04G01640 OBART04G01920 OBART04G02780 OBART04G02880 OBART04G02970 OBART04G03100 OBART04G03360 OBART04G03510 OBART04G04210 OBART04G04590 OBART04G04820 OBART04G05320 OBART04G05850 OBART04G05950 OBART04G06390 OBART04G06530 OBART04G06750 OBART04G06850 OBART04G08370 OBART04G08590 OBART04G08600 OBART04G08910
OBART04G09250 OBART04G09670 OBART04G09850 OBART04G09930 OBART04G10470 OBART04G10890 OBART04G11070 OBART04G11900 OBART04G12220 OBART04G12300 OBART04G13030 OBART04G13130 OBART04G13390 OBART04G13870 OBART04G13940 OBART04G14450 OBART04G14590 OBART04G14660 OBART04G14920 OBART04G15720 OBART04G16180 OBART04G16320 OBART04G16430 OBART04G16630 OBART04G16730
OBART04G17310 OBART04G17520 OBART04G17730 OBART04G17800 OBART04G19160 OBART04G19620 OBART04G19950 OBART04G20250 OBART04G20330 OBART04G20660 OBART04G21130 OBART04G21480 OBART04G21770 OBART04G22070 OBART04G22280 OBART04G22680 OBART04G23320 OBART04G23360 OBART04G24600 OBART04G25740 OBART04G26150 OBART04G26230 OBART04G26460 OBART04G27000 OBART04G27330
OBART04G27450 OBART04G27800 OBART04G28180 OBART04G28430 OBART04G29130 OBART04G29430 OBART04G29750 OBART04G30000 OBART04G30080 OBART04G30210 OBART04G30230 OBART04G30310 OBART04G30320 OBART04G30520 OBART05G00290 OBART05G00400 OBART05G00550 OBART05G00790 OBART05G00900 OBART05G01090 OBART05G01250 OBART05G01280 OBART05G01590 OBART05G02490 OBART05G03270
OBART05G03340 OBART05G03420 OBART05G03800 OBART05G03870 OBART05G04220 OBART05G04850 OBART05G05630 OBART05G05900 OBART05G06240 OBART05G06340 OBART05G07170 OBART05G07320 OBART05G07510 OBART05G08030 OBART05G08200 OBART05G08420 OBART05G08790 OBART05G08800 OBART05G09200 OBART05G10780 OBART05G11170 OBART05G11290 OBART05G11470 OBART05G11480 OBART05G12450
OBART05G13090 OBART05G13490 OBART05G14650 OBART05G15750 OBART05G15850 OBART05G16220 OBART05G16270 OBART05G16620 OBART05G16900 OBART05G16960 OBART05G17220 OBART05G18050 OBART05G19570 OBART05G19630 OBART05G20990 OBART05G21170 OBART05G21770 OBART05G21780 OBART05G22050 OBART05G22380 OBART05G22860 OBART05G23300 OBART05G23380 OBART05G23500 OBART05G24450
OBART05G24590 OBART05G24910 OBART05G25520 OBART05G26160 OBART05G26230 OBART05G26530 OBART05G26940 OBART05G27090 OBART05G27120 OBART05G27150 OBART05G27200 OBART05G27310 OBART05G27620 OBART05G27630 OBART05G27640 OBART05G27720 OBART05G27870 OBART05G27920 OBART06G00580 OBART06G00790 OBART06G00970 OBART06G00980 OBART06G01740 OBART06G02840 OBART06G03780
OBART06G03920 OBART06G04810 OBART06G04900 OBART06G04910 OBART06G05000 OBART06G05440 OBART06G05560 OBART06G05870 OBART06G06220 OBART06G07820 OBART06G07960 OBART06G08120 OBART06G08150 OBART06G08350 OBART06G08470 OBART06G08530 OBART06G08700 OBART06G08770 OBART06G09040 OBART06G09070 OBART06G09180 OBART06G09420 OBART06G09580 OBART06G10100 OBART06G10260
OBART06G10470 OBART06G10530 OBART06G10660 OBART06G10780 OBART06G11320 OBART06G11990 OBART06G12010 OBART06G12270 OBART06G12580 OBART06G13080 OBART06G13250 OBART06G13260 OBART06G13690 OBART06G14280 OBART06G14590 OBART06G15370 OBART06G15460 OBART06G15730 OBART06G15740 OBART06G15750 OBART06G16340 OBART06G16910 OBART06G17300 OBART06G17500 OBART06G18370
OBART06G18720 OBART06G19910 OBART06G20310 OBART06G20840 OBART06G20860 OBART06G21570 OBART06G21640 OBART06G21830 OBART06G22040 OBART06G22180 OBART06G22380 OBART06G22550 OBART06G22980 OBART06G23040 OBART06G23300 OBART06G23780 OBART06G23840 OBART06G25470 OBART06G25630 OBART06G25660 OBART06G26150 OBART06G26270 OBART06G26480 OBART06G26700 OBART06G26860
OBART06G27210 OBART06G27300 OBART06G27390 OBART06G27680 OBART06G27990 OBART06G28030 OBART07G00050 OBART07G00210 OBART07G00540 OBART07G01140 OBART07G02330 OBART07G02720 OBART07G02990 OBART07G03020 OBART07G03680 OBART07G03750 OBART07G03770 OBART07G04030 OBART07G04040 OBART07G04540 OBART07G05030 OBART07G05200 OBART07G05330 OBART07G06300 OBART07G07410
OBART07G07550 OBART07G08030 OBART07G08110 OBART07G09240 OBART07G09940 OBART07G10020 OBART07G10670 OBART07G10900 OBART07G10980 OBART07G11170 OBART07G11240 OBART07G11640 OBART07G11670 OBART07G11830 OBART07G11840 OBART07G12470 OBART07G12580 OBART07G12700 OBART07G12730 OBART07G12920 OBART07G12930 OBART07G13300 OBART07G13350 OBART07G13470 OBART07G13540
OBART07G13800 OBART07G13970 OBART07G13990 OBART07G14550 OBART07G14870 OBART07G16140 OBART07G16590 OBART07G16650 OBART07G17060 OBART07G17100 OBART07G17360 OBART07G17500 OBART07G17920 OBART07G18480 OBART07G18740 OBART07G18920 OBART07G19160 OBART07G19310 OBART07G19640 OBART07G20510 OBART07G20910 OBART07G21450 OBART07G21730 OBART07G21790 OBART07G21800
OBART07G22000 OBART07G22090 OBART07G22130 OBART07G22140 OBART07G22260 OBART07G22480 OBART07G22900 OBART07G23410 OBART07G23900 OBART07G23950 OBART07G23960 OBART07G24130 OBART07G24840 OBART07G25380 OBART07G25550 OBART07G25750 OBART07G26760 OBART07G26970 OBART07G27220 OBART08G00330 OBART08G00980 OBART08G01140 OBART08G01180 OBART08G01260 OBART08G01360
OBART08G01600 OBART08G01780 OBART08G03050 OBART08G03320 OBART08G03360 OBART08G03390 OBART08G03700 OBART08G03720 OBART08G03730 OBART08G04190 OBART08G04310 OBART08G04380 OBART08G04530 OBART08G04660 OBART08G04700 OBART08G04720 OBART08G04760 OBART08G05760 OBART08G06270 OBART08G06550 OBART08G06620 OBART08G06630 OBART08G07540 OBART08G07790 OBART08G08390
OBART08G08770 OBART08G09170 OBART08G09310 OBART08G10150 OBART08G10350 OBART08G10400 OBART08G11260 OBART08G11640 OBART08G11790 OBART08G11980 OBART08G12130 OBART08G12460 OBART08G13450 OBART08G13660 OBART08G13840 OBART08G14040 OBART08G14630 OBART08G14910 OBART08G14920 OBART08G15420 OBART08G15930 OBART08G18290 OBART08G19090 OBART08G19730 OBART08G19820
OBART08G19970 OBART08G20740 OBART08G20930 OBART08G21450 OBART08G21460 OBART08G21680 OBART08G21740 OBART08G22210 OBART08G22330 OBART08G22760 OBART08G22790 OBART08G23290 OBART08G23870 OBART09G00330 OBART09G01060 OBART09G01380 OBART09G02580 OBART09G03360 OBART09G03380 OBART09G03480 OBART09G03920 OBART09G04250 OBART09G04600 OBART09G05050 OBART09G05080
OBART09G05100 OBART09G05570 OBART09G05860 OBART09G05920 OBART09G06730 OBART09G06750 OBART09G07560 OBART09G07570 OBART09G08470 OBART09G09030 OBART09G09110 OBART09G10030 OBART09G10050 OBART09G11000 OBART09G11250 OBART09G11540 OBART09G12360 OBART09G12530 OBART09G12670 OBART09G12840 OBART09G12970 OBART09G13750 OBART09G13760 OBART09G13830 OBART09G14340
OBART09G14890 OBART09G14910 OBART09G15810 OBART09G16750 OBART09G17630 OBART09G17780 OBART09G17980 OBART09G18580 OBART09G19480 OBART09G19580 OBART09G20280 OBART10G00320 OBART10G00460 OBART10G01100 OBART10G01120 OBART10G01700 OBART10G01710 OBART10G01800 OBART10G01920 OBART10G02020 OBART10G02130 OBART10G02210 OBART10G02360 OBART10G03060 OBART10G03210
OBART10G04170 OBART10G04410 OBART10G04420 OBART10G04430 OBART10G05040 OBART10G05130 OBART10G06650 OBART10G06770 OBART10G07160 OBART10G07400 OBART10G07440 OBART10G07700 OBART10G07780 OBART10G07810 OBART10G08610 OBART10G09010 OBART10G09030 OBART10G09370 OBART10G09410 OBART10G09480 OBART10G09810 OBART10G10150 OBART10G11840 OBART10G11880 OBART10G11940
OBART10G12520 OBART10G14460 OBART10G14530 OBART10G15050 OBART10G15460 OBART10G15490 OBART10G16240 OBART10G16460 OBART10G16530 OBART10G17330 OBART10G17810 OBART10G18040 OBART10G18600 OBART10G19350 OBART10G19530 OBART10G19810 OBART11G00290 OBART11G00390 OBART11G00500 OBART11G01780 OBART11G01940 OBART11G02270 OBART11G02860 OBART11G03090 OBART11G03390
OBART11G03930 OBART11G03990 OBART11G04030 OBART11G04200 OBART11G04290 OBART11G04430 OBART11G04960 OBART11G05230 OBART11G05590 OBART11G06270 OBART11G08110 OBART11G08250 OBART11G08490 OBART11G08890 OBART11G09070 OBART11G09280 OBART11G09390 OBART11G09710 OBART11G09730 OBART11G10890 OBART11G11620 OBART11G11910 OBART11G12200 OBART11G12330 OBART11G12520
OBART11G13920 OBART11G14130 OBART11G14470 OBART11G15260 OBART11G15280 OBART11G15730 OBART11G16130 OBART11G16880 OBART11G17000 OBART11G17950 OBART11G18360 OBART11G18550 OBART11G18700 OBART11G20110 OBART11G20420 OBART11G20590 OBART11G20660 OBART11G20730 OBART11G21130 OBART11G21420 OBART11G21530 OBART11G21570 OBART11G22100 OBART11G22560 OBART11G22820
OBART11G23760 OBART12G00450 OBART12G00490 OBART12G00510 OBART12G01440 OBART12G02100 OBART12G03210 OBART12G03230 OBART12G03880 OBART12G04350 OBART12G04770 OBART12G05460 OBART12G05470 OBART12G05480 OBART12G05620 OBART12G05670 OBART12G05730 OBART12G05740 OBART12G06030 OBART12G06450 OBART12G06470 OBART12G06520 OBART12G06890 OBART12G06910 OBART12G06960
OBART12G07130 OBART12G07250 OBART12G07470 OBART12G08730 OBART12G08930 OBART12G09050 OBART12G09200 OBART12G09210 OBART12G09280 OBART12G09460 OBART12G09800 OBART12G09880 OBART12G11710 OBART12G12780 OBART12G12830 OBART12G12960 OBART12G12970 OBART12G13080 OBART12G13090 OBART12G13170 OBART12G13330 OBART12G13640 OBART12G14390 OBART12G15550 OBART12G15570
OBART12G16520 OBART12G16760 OBART12G17920 OBART12G17930 OBART12G18060 OBART12G18170 OBART12G18230 OBART12G18490 OBART12G18760 OBART12G18940 OBART12G19300 OBART12G19680 OBART12G20050 OBARTa0036G18.4
